# Sulfur relay system - Psychrobacillus sp. AK 1817
KEGG pathway psyh04122
Organism: Psychrobacillus sp. AK 1817 (Prokaryotes > Bacteria > Bacilli > Psychrobacillus)
Genes are placed on KEGG's reference pathway by orthology. The organism may not use every step.
Class: Genetic Information Processing > Folding, sorting and degradation

## Interactions and regulation (reference wiring, genes placed by orthology)
* Key: -> activation, -| inhibition, => induced expression, =| repressed expression, --- binding, -+- dissociation, ..> indirect effect, -/- lost interaction, ... state change.
* D0S48_00495 [iscS]/D0S48_19720 [iscS] -> D0S48_03415 [TST]
* D0S48_00495 [iscS]/D0S48_19720 [iscS] -> thiI

## Genes
* mnmA (D0S48_00500): tRNA 2-thiouridine(34) synthase MnmA [K00566; EC 2.8.1.13]
* D0S48_03415: sulfurtransferase [K01011; EC 2.8.1.1, 2.8.1.2]
* thiI (D0S48_19725): tRNA 4-thiouridine(8) synthase ThiI [K03151; EC 2.8.1.4]
* D0S48_00495: cysteine desulfurase [K04487; EC 2.8.1.7]
* D0S48_19720: cysteine desulfurase [K04487; EC 2.8.1.7]
